miR-425-5p (seed AUGACAC)
Monodelphis domestica, TargetScanHuman 8.0

Members: mdo-miR-425-5p AAUGACACGAUCACUCCCGUUGA

Method: default predictions from seed matches in 3' UTRs; a lower score predicts stronger repression; sites lie in this species' sequence aligned to the human 3' UTR, and genes are matched by the human symbol

Cumulative weighted context++ score -0.4 or lower (6):
- CNR1 (cannabinoid receptor 1)
- CREBZF (CREB/ATF bZIP transcription factor)
- ELAVL4 (ELAV like RNA binding protein 4)
- HNRNPAB (heterogeneous nuclear ribonucleoprotein A/B)
- SENP6 (SUMO specific peptidase 6)
- WTAP (WT1 associated protein)

Score from -0.4 to -0.2 (35):
- AFF4 (ALF transcription elongation factor 4)
- AP3M1 (adaptor related protein complex 3 subunit mu 1)
- BCL2L2-PABPN1
- CCDC73 (coiled-coil domain containing 73)
- CPEB1 (cytoplasmic polyadenylation element binding protein 1)
- DYRK1A (dual specificity tyrosine phosphorylation regulated kinase 1A)
- FGF9 (fibroblast growth factor 9)
- FOXD3 (forkhead box D3)
- FOXJ3 (forkhead box J3)
- FST (follistatin)
- GPATCH2L (G-patch domain containing 2 like)
- KLF3 (KLF transcription factor 3)
- LCOR
- LGSN (lengsin, lens protein with glutamine synthetase domain)
- MAPK6 (mitogen-activated protein kinase 6)
- MBNL1 (muscleblind like splicing regulator 1)
- MEIS1 (Meis homeobox 1)
- MINDY2 (MINDY lysine 48 deubiquitinase 2)
- PABPN1 (poly(A) binding protein nuclear 1)
- PDCD10 (programmed cell death 10)
- PRDM8 (PR/SET domain 8)
- RNF145 (ring finger protein 145)
- RSF1 (remodeling and spacing factor 1)
- SERP1 (stress associated endoplasmic reticulum protein 1)
- SH3RF1 (SH3 domain containing ring finger 1)
- SLC35F1 (solute carrier family 35 member F1)
- SPRY3 (sprouty RTK signaling antagonist 3)
- STK24 (serine/threonine kinase 24)
- THRB (thyroid hormone receptor beta)
- TMED8 (transmembrane p24 trafficking protein family member 8)
- UBQLN1 (ubiquilin 1)
- UXS1 (UDP-glucuronate decarboxylase 1)
- VEZF1 (vascular endothelial zinc finger 1)
- ZBTB43 (zinc finger and BTB domain containing 43)
- ZNF423 (zinc finger protein 423)

Score weaker than -0.2, or not scored (99):
TMEM260 PKP4 HIPK3 ATP1B1 ZBTB34 ARL5B LIN7C MSL2 ITPKB MEF2C NETO1 TMEM120B EPN2 NCAM1 CALM1 LOC100015674 CSNK1G1 KMT5B DACH1 POU2F2 AGAP1 DCUN1D1 CREB1 B3GAT2 MATR3
LHX9 HECTD1 BCLAF1 GRIN2A STK39 INTS8 PPP3CA SLC8A1 RCOR1 SYNCRIP ADCYAP1 FBN1 HSPH1 MEGF9 RAB2B PITPNC1 NRARP ZC3H6 ACAN DNAJB6 GABRB3 CENPO PPP2CB GRM1 ATP5MC3
CPEB2 JPH1 CNNM2 ZNF831 RUNX1T1 HNRNPUL2 OBI1 SLC7A6 XYLT1 BNC2 NEXMIF PGK1 RYR2 STX2 HNRNPD RANBP3 SENP1 NUFIP2 CFL2 TET2 DUSP16 DICER1 ZFHX4 SLC6A1 ENAH
EPC1 QTMAN PHF21A ITM2B HNRNPA3 CELF2 HDLBP PCMT1 GOLGA4 BPNT2 PPP4R3A PEX13 LDHA CDK8 PTCH1 ZFHX3 WASL ANO8 IGF1 PGR RGMB DIP2C SDK2 RLIM
